Coenzyme metabolism > FMN/FAD biosynthesis
Lotus japonicus, MapMan bin assignment (PLAZA 5.0)

Identifier: 7.10
Parent bin: Coenzyme metabolism
Child terms with annotated genes: Coenzyme metabolism > FMN/FAD biosynthesis > ribitol kinase (1); Coenzyme metabolism > FMN/FAD biosynthesis > FMN hydrolase (1); Coenzyme metabolism > FMN/FAD biosynthesis > FAD synthetase (RibF) (1); Coenzyme metabolism > FMN/FAD biosynthesis > FAD pyrophosphatase (1); Coenzyme metabolism > FMN/FAD biosynthesis > monofunctional GTP cyclohydrolase II (RibA) (1); Coenzyme metabolism > FMN/FAD biosynthesis > bifunctional GTP cyclohydrolase II (RibA) and DHBP synthase (RibB) (2); Coenzyme metabolism > FMN/FAD biosynthesis > pyrimidine deaminase (PyrD) (1); Coenzyme metabolism > FMN/FAD biosynthesis > pyrimidine reductase (PyrR) (1); Coenzyme metabolism > FMN/FAD biosynthesis > pyrimidine phosphatase (PyrP) (2); Coenzyme metabolism > FMN/FAD biosynthesis > lumazine synthase (RibE) (1); Coenzyme metabolism > FMN/FAD biosynthesis > riboflavin synthase (RibC) (1); Coenzyme metabolism > FMN/FAD biosynthesis > riboflavin kinase (2)

Coenzyme metabolism > FMN/FAD biosynthesis > ribitol kinase (1):
Lj4g0000904

Coenzyme metabolism > FMN/FAD biosynthesis > FMN hydrolase (1):
- Lj1g0017863

Coenzyme metabolism > FMN/FAD biosynthesis > FAD synthetase (RibF) (1):
Lj5g0013377

Coenzyme metabolism > FMN/FAD biosynthesis > FAD pyrophosphatase (1):
Lj1g0008741

Coenzyme metabolism > FMN/FAD biosynthesis > monofunctional GTP cyclohydrolase II (RibA) (1):
Lj3g0025616

Coenzyme metabolism > FMN/FAD biosynthesis > bifunctional GTP cyclohydrolase II (RibA) and DHBP synthase (RibB) (2):
Lj4g0010797, Lj6g0004108

Coenzyme metabolism > FMN/FAD biosynthesis > pyrimidine deaminase (PyrD) (1):
Lj4g0008215

Coenzyme metabolism > FMN/FAD biosynthesis > pyrimidine reductase (PyrR) (1):
- Lj1g0000623

Coenzyme metabolism > FMN/FAD biosynthesis > pyrimidine phosphatase (PyrP) (2):
Lj4g0028153, LjContig00312_ERROPOS870357g0017459

Coenzyme metabolism > FMN/FAD biosynthesis > lumazine synthase (RibE) (1):
- Lj4g0008259

Coenzyme metabolism > FMN/FAD biosynthesis > riboflavin synthase (RibC) (1):
- Lj3g0011439

Coenzyme metabolism > FMN/FAD biosynthesis > riboflavin kinase (2):
Lj4g0007113, Lj1g0015056
